A KEGG organism pathway
Organism: Kwoniella europaea (Eukaryotes > Fungi > Basidiomycetes > Tremellomycetes)
The steps and any description are KEGG's general ones. This genome's genes are matched to them by orthology.

Reaction sequence 1 (genes listed for only part of it):
(1) UDP-glucose <=> UDP-glucuronate. UDP-glucose + H2O + 2 NAD+ <=> UDP-glucuronate + 2 NADH + 2 H+ (R00286, EC 1.1.1.22). Catalysed by UDPglucose 6-dehydrogenase: V865_002488 (91101292).
(2) UDP-glucuronate <=> beta-D-Glucuronoside. Reaction R01383. No gene is listed for this step.
(3) beta-D-Glucuronoside => D-Glucuronate. H2O + beta-D-Glucuronoside <=> D-Glucuronate + Alcohol (R01478, EC 3.2.1.31). Catalysed by beta-glucuronidase: V865_003427 (91102231).
(4) D-Glucuronate <=> L-Gulonate. L-Gulonate + NADP+ <=> D-Glucuronate + NADPH + H+ (R01481, EC 1.1.1.2). Catalysed by alcohol dehydrogenase (NADP+): V865_003131 (91101935), V865_003618 (91102421), V865_005297 (91104098), V865_005846 (91104647), V865_006572 (91105373).
(5) L-Gulonate <=> 3-Dehydro-L-gulonate. Reaction R02640. No gene is listed for this step.
(6) 3-Dehydro-L-gulonate <=> L-Xylulose. Reaction R01905. No gene is listed for this step.
(7) L-Xylulose <=> Xylitol. Reaction R01904. No gene is listed for this step.
(8) Xylitol <=> D-Xylulose. Xylitol + NAD+ <=> D-Xylulose + NADH + H+ (R01896, EC 1.1.1.14, 1.1.1.9). Catalysed by L-iditol 2-dehydrogenase: V865_005726 (91104527); D-xylulose reductase: V865_000696 (91099500), V865_000947 (91099751), V865_001070 (91099874), V865_003744 (91102547).
(9) D-Xylulose <=> D-Xylulose 5-phosphate. ATP + D-Xylulose <=> ADP + D-Xylulose 5-phosphate (R01639, EC 2.7.1.17). Catalysed by xylulokinase: V865_005316 (91104117).

Reaction sequence 2 (genes listed for only part of it):
(1) D-Galacturonate => L-Galactonate. L-Galactonate + NADP+ <=> D-Galacturonate + NADPH + H+ (R07676, EC 1.1.1.-). Catalysed by D-galacturonate reductase: V865_007266 (91106067). Alternatively: L-Galactonate + NAD+ <=> D-Galacturonate + NADH + H+ (R10565, EC 1.1.1.-). Catalysed by D-galacturonate reductase: V865_007266.
(2) L-Galactonate => 2-Dehydro-3-deoxy-L-galactonate. L-Galactonate <=> 2-Dehydro-3-deoxy-L-galactonate + H2O (R10532, EC 4.2.1.146). Catalysed by L-galactonate dehydratase: V865_003411 (91102215).
(3) 2-Dehydro-3-deoxy-L-galactonate => L-Glyceraldehyde. Reaction R10550. No gene is listed for this step.
(4) L-Glyceraldehyde => Glycerol. L-Glyceraldehyde + NADPH + H+ <=> Glycerol + NADP+ (R10563, EC 1.1.1.372). Catalysed by L-glyceraldehyde reductase: V865_008001 (91106802).

Further reactions:
- Digalacturonate => D-Galacturonate. Digalacturonate + H2O <=> 2 D-Galacturonate (R07413, EC 3.2.1.67). Catalysed by galacturan 1,4-alpha-galacturonidase: V865_007686 (91106487).
- D-Glucose 1-phosphate => UDP-glucose. UTP + D-Glucose 1-phosphate <=> Diphosphate + UDP-glucose (R00289, EC 2.7.7.9). Catalysed by UTP--glucose-1-phosphate uridylyltransferase: V865_007491 (91106292).
- Xylitol <=> D-Xylose. Xylitol + NADP+ <=> D-Xylose + NADPH + H+ (R01431, EC 1.1.1.307, 1.1.1.431). Catalysed by D-xylose reductase: V865_000682 (91099486); D-xylose/L-arabinose reductase (NADPH): V865_003919 (91102721).
- D-Xylonate <=> 2-Dehydro-3-deoxy-D-xylonate. D-Xylonate <=> 2-Dehydro-3-deoxy-D-xylonate + H2O (R02429, EC 4.2.1.82). Catalysed by xylonate dehydratase: V865_001094 (91099898), V865_001457 (91100261).
- D-Xylose => D-Xylonolactone. D-Xylose + NADP+ <=> D-Xylonolactone + NADPH + H+ (R01430, EC 1.1.1.179). Catalysed by dihydrodiol dehydrogenase / D-xylose 1-dehydrogenase (NADP): V865_000509 (91099313).
- D-Xylose => Xylitol. Xylitol + NAD+ <=> D-Xylose + NADH + H+ (R09477, EC 1.1.1.307, 1.1.1.430). Catalysed by D-xylose reductase: V865_000682.
- Pectate => D-Galacturonate. Pectate + H2O <=> D-Galacturonate + Pectate (R01982, EC 3.2.1.67). Catalysed by galacturan 1,4-alpha-galacturonidase: V865_007686.
- 2-Dehydro-3-deoxy-D-gluconate <=> (4S)-4,6-Dihydroxy-2,5-dioxohexanoate. 2-Dehydro-3-deoxy-D-gluconate + NAD+ <=> (4S)-4,6-Dihydroxy-2,5-dioxohexanoate + NADH + H+ (R01542, EC 1.1.1.127). Catalysed by 2-dehydro-3-deoxy-D-gluconate 5-dehydrogenase: V865_000831 (91099635).
- D-Ribulose 5-phosphate <=> D-Xylulose 5-phosphate (R01529, EC 5.1.3.1). Catalysed by ribulose-phosphate 3-epimerase: V865_005411 (91104212).
- D-Ribulose <=> D-Ribulose 5-phosphate. ATP + D-Ribulose <=> ADP + D-Ribulose 5-phosphate (R01526, EC 2.7.1.47). Catalysed by D-ribulokinase: V865_005770 (91104571).
- L-Arabitol <=> L-Arabinose. L-Arabitol + NADP+ <=> L-Arabinose + NADPH + H+ (R01759, EC 1.1.1.-). Catalysed by D-xylose/L-arabinose reductase (NADPH): V865_003919.
- L-Arabitol <=> L-Xylulose. L-Arabitol + NAD+ <=> L-Xylulose + NADH + H+ (R01903, EC 1.1.1.12). Catalysed by L-arabinitol 4-dehydrogenase: V865_002701 (91101505), V865_008640 (91107441).
- D-Arabitol <=> D-Ribulose. D-Arabitol + NAD+ <=> D-Ribulose + NADH + H+ (R07134, EC 1.1.1.250). Catalysed by D-arabinitol 2-dehydrogenase: V865_003592 (91102395).

Name of this pathway: Pentose and glucuronate interconversions - Kwoniella europaea
KEGG pathway ker00040
Class: Metabolism > Carbohydrate metabolism
